Tetrahydrofolate biosynthesis in Paracellulophaga baltica

Class: Cofactor biosynthesis. Proteins placed by automatic annotation (unreviewed entries).

Sub-pathway: 2-amino-4-hydroxy-6-hydroxymethyl-7,8-dihydropteridine diphosphate from 7,8-dihydroneopterin triphosphate
Step 3 of 4: dihydroneopterin aldolase (EC 4.1.2.25). Genes: SAMN04487992_103319 (A0A1G7FK78)
  7,8-dihydroneopterin = 6-hydroxymethyl-7,8-dihydropterin + glycolaldehyde [RHEA:10540]

Sub-pathway: 7,8-dihydrofolate from 2-amino-4-hydroxy-6-hydroxymethyl-7,8-dihydropteridine diphosphate and 4-aminobenzoate
Step 1 of 2: dihydropteroate synthase (EC 2.5.1.15). Genes: SAMN04487992_102142 (A0A1G7E7G4)
  (7,8-dihydropterin-6-yl)methyl diphosphate + 4-aminobenzoate = 7,8-dihydropteroate + diphosphate [RHEA:19949]

Sub-pathway: 5,6,7,8-tetrahydrofolate from 7,8-dihydrofolate
Step 1 of 1: dihydrofolate reductase (EC 1.5.1.3). Genes: SAMN04487992_101144 (A0A1G7CVU9)
  (6S)-5,6,7,8-tetrahydrofolate + NADP(+) = 7,8-dihydrofolate + NADPH + H(+) [RHEA:15009]

Not placed at a step:
Other members. Genes: SAMN04487992_101165 (A0A1G7CVN6)
